Organism: Corallincola holothuriorum. Proteins placed by automatic annotation (unreviewed entries).

Sub-pathway: L-serine from 3-phospho-D-glycerate
Step 1 of 3: phosphoglycerate dehydrogenase (EC 1.1.1.95); 2-oxoglutarate reductase (EC 1.1.1.399). Genes: DU002_14485 (A0A368N619), DU002_10150 (A0A368NHP3)
  (2R)-3-phosphoglycerate + NAD(+) = 3-phosphooxypyruvate + NADH + H(+) [RHEA:12641]
  (R)-2-hydroxyglutarate + NAD(+) = 2-oxoglutarate + NADH + H(+) [RHEA:49612]
Step 2 of 3: phosphoserine transaminase (EC 2.6.1.52). Genes: DU002_10155 (A0A368NKN8)
  O-phospho-L-serine + 2-oxoglutarate = 3-phosphooxypyruvate + L-glutamate [RHEA:14329]
Step 2 of 3: phosphoserine transaminase (EC 2.6.1.52). Genes: serC (DU002_02320, A0A368NQY5)
  O-phospho-L-serine + 2-oxoglutarate = 3-phosphooxypyruvate + L-glutamate [RHEA:14329]
  4-(phosphooxy)-L-threonine + 2-oxoglutarate = (R)-3-hydroxy-2-oxo-4-phosphooxybutanoate + L-glutamate [RHEA:16573]
Step 3 of 3: phosphoserine phosphatase (EC 3.1.3.3). Genes: serB (DU002_15975, A0A368N725)
  O-phospho-L-serine + H2O = L-serine + phosphate [RHEA:21208]
  O-phospho-D-serine + H2O = D-serine + phosphate [RHEA:24873]

Pathway: L-serine biosynthesis (amino-acid biosynthesis) in Corallincola holothuriorum.
